MapMan bin: Nutrient uptake > sulfur assimilation
Species: Punica granatum
Database: MapMan bin assignment (PLAZA 5.0)
Identifier: 25.2
Parent bin: Nutrient uptake
Child terms with annotated genes: Nutrient uptake > sulfur assimilation > sulfate assimilation (6); Nutrient uptake > sulfur assimilation > sulfite detoxification (1)

Nutrient uptake > sulfur assimilation > sulfate assimilation (6):
- PGR004G0026
- PGR004G0228
- PGR042G0262
- PGR083G1495
- PGR083G1549
- PGR102G2084

Nutrient uptake > sulfur assimilation > sulfite detoxification (1):
- PGR083G0278
